Carbohydrate metabolism > starch metabolism > degradation > maltose metabolism
Eragrostis curvula, MapMan bin assignment (PLAZA 5.0)

Identifier: 3.2.3.5
Parent bin: Carbohydrate metabolism > starch metabolism > degradation
Child terms with annotated genes: Carbohydrate metabolism > starch metabolism > degradation > maltose metabolism > cytosolic glucanotransferase (DPE2) (2); Carbohydrate metabolism > starch metabolism > degradation > maltose metabolism > cytosolic alpha-glucan phosphorylase (1)

Carbohydrate metabolism > starch metabolism > degradation > maltose metabolism > cytosolic glucanotransferase (DPE2) (2):
EJB05_56712, EJB05_10672

Carbohydrate metabolism > starch metabolism > degradation > maltose metabolism > cytosolic alpha-glucan phosphorylase (1):
EJB05_18406
